Organism: Eragrostis curvula
Source: MapMan bin assignment (PLAZA 5.0)

Genes assigned to this bin (3):
- EJB05_32299
- EJB05_32295
- EJB05_49310

MapMan bin: Amino acid metabolism > amino acid racemization > PLP-independent amino acid racemase
Identifier: 4.3.2
Parent bin: Amino acid metabolism > amino acid racemization
